L-arginine biosynthesis in Dethiosulfovibrio salsuginis

Class: Amino-acid biosynthesis. Proteins placed by automatic annotation (unreviewed entries).

Sub-pathway: N(2)-acetyl-L-ornithine from L-glutamate
Step 3 of 4: N-acetyl-gamma-glutamyl-phosphate reductase (EC 1.2.1.38). Genes: argC (SAMN06275492_1067, A0A1X7IX25)
  N-acetyl-L-glutamate 5-semialdehyde + phosphate + NADP(+) = N-acetyl-L-glutamyl 5-phosphate + NADPH + H(+) [RHEA:21588]

Sub-pathway: carbamoyl phosphate from bicarbonate
Step 1 of 1: carbamoyl-phosphate synthase (glutamine-hydrolyzing) (EC 6.3.5.5). Genes: carA (SAMN06275492_13117, A0A1X7KP01)
  hydrogencarbonate + L-glutamine + 2 ATP + H2O = carbamoyl phosphate + L-glutamate + 2 ADP + phosphate + 2 H(+) [RHEA:18633]
  L-glutamine + H2O = L-glutamate + NH4(+) [RHEA:15889]

Sub-pathway: L-arginine from L-ornithine and carbamoyl phosphate
Step 2 of 3: argininosuccinate synthase (EC 6.3.4.5). Genes: argG (SAMN06275492_1463, A0A1X7L616)
  L-citrulline + L-aspartate + ATP = 2-(N(omega)-L-arginino)succinate + AMP + diphosphate + H(+) [RHEA:10932]
Step 3 of 3: argininosuccinate lyase (EC 4.3.2.1). Genes: argH (SAMN06275492_1462, A0A1X7L503)
  2-(N(omega)-L-arginino)succinate = fumarate + L-arginine [RHEA:24020]
